Organism: Vibrio superstes NBRC 103154. Proteins placed by automatic annotation (unreviewed entries).

Sub-pathway: L-threonine from L-aspartate
Step 1 of 5: aspartate kinase (EC 2.7.2.4). Genes: VSU01S_32180 (A0A511QUD4), VSU01S_32240 (A0A511QUE0)
  L-aspartate + ATP = 4-phospho-L-aspartate + ADP [RHEA:23776]
Step 1 of 5: aspartate kinase (EC 2.7.2.4); homoserine dehydrogenase (EC 1.1.1.3). Genes: metL (VSU01S_04300, A0A511QLH7), thrA (VSU01S_06740, A0A511QM88)
  L-aspartate + ATP = 4-phospho-L-aspartate + ADP [RHEA:23776]
  L-homoserine + NAD(+) = L-aspartate 4-semialdehyde + NADH + H(+) [RHEA:15757]
  L-homoserine + NADP(+) = L-aspartate 4-semialdehyde + NADPH + H(+) [RHEA:15761]
Step 2 of 5: aspartate-semialdehyde dehydrogenase (EC 1.2.1.11). Genes: asd (VSU01S_20850, A0A511QR91), asd2 (VSU01S_22490, A0A511QRM5)
  L-aspartate 4-semialdehyde + phosphate + NADP(+) = 4-phospho-L-aspartate + NADPH + H(+) [RHEA:24284]
Step 4 of 5: homoserine kinase (EC 2.7.1.39). Genes: thrB (VSU01S_06750, A0A511QM74)
  L-homoserine + ATP = O-phospho-L-homoserine + ADP + H(+) [RHEA:13985]
Step 5 of 5: threonine synthase (EC 4.2.3.1). Genes: VSU01S_06760 (A0A511QMA4)
  O-phospho-L-homoserine + H2O = L-threonine + phosphate [RHEA:10840]

Pathway: L-threonine biosynthesis (amino-acid biosynthesis) in Vibrio superstes NBRC 103154.
